Glycerolipid metabolism in Dendrosporobacter quercicolus DSM 1736
Subsystem of EMBL GEMs Dendrosporobacter quercicolus DSM 1736, a genome-scale metabolic model of Dendrosporobacter quercicolus DSM 1736. It holds 4 reactions and 5 genes.
The model file names no subsystems; reactions are grouped by the subsystem or pathway that their identifiers have in BiGG, VMH, KEGG or MetaCyc, so a group may be only a fragment of its pathway.

reaction | equation | compartment | EC | gene rule | PMID
Alcohol dehydrogenase  glycerol  NADP | D-Glyceraldehyde + H+ + NADPH → Glycerol + NADP+ | cytosol | 1.1.1.72 | WP_092074678.1 | -
Glycerol dehydratase | Glycerol → H2O + 3-Hydroxypropanal | cytosol | 4.2.1.30 | WP_092070159.1 and WP_092070162.1 and WP_092070165.1 | -
Dihydroxyacetone kinase | ATP + Dihydroxyacetone → ADP + Dihydroxyacetone phosphate + H+ | cytosol | 2.7.1.29 | - | -
D-Glyceraldehyde dehydrogenase | D-Glyceraldehyde + H2O + NAD+ → (R)-Glycerate + 2 H+ + NADH | cytosol | 1.2.1.3 | WP_092072278.1 | -